Protein biosynthesis > ribosome biogenesis > rRNA biosynthesis > RNA helicase (ROK1)
Micromonas commoda, MapMan bin assignment (PLAZA 5.0)

Identifier: 17.1.1.6
Parent bin: Protein biosynthesis > ribosome biogenesis > rRNA biosynthesis

Genes assigned to this bin (1):
- MCO07G699
